L-methionine biosynthesis via salvage pathway in Allobosea caraganae

Class: Amino-acid biosynthesis. Proteins placed by automatic annotation (unreviewed entries).

Sub-pathway: S-methyl-5-thio-alpha-D-ribose 1-phosphate from S-methyl-5'-thioadenosine (phosphorylase route)
Step 1 of 1: S-methyl-5'-thioadenosine phosphorylase (EC 2.4.2.28). Genes: mtnP (DWE98_11345, A0A370L7N9)
  S-methyl-5'-thioadenosine + phosphate = 5-(methylsulfanyl)-alpha-D-ribose 1-phosphate + adenine [RHEA:11852]

Sub-pathway: L-methionine from S-methyl-5-thio-alpha-D-ribose 1-phosphate
Step 1 of 6: S-methyl-5-thioribose-1-phosphate isomerase (EC 5.3.1.23). Genes: mtnA (DWE98_11335, A0A370L6G8)
  5-(methylsulfanyl)-alpha-D-ribose 1-phosphate = 5-(methylsulfanyl)-D-ribulose 1-phosphate [RHEA:19989]
  5-deoxy-alpha-D-ribose 1-phosphate = 5-deoxy-D-ribulose 1-phosphate [RHEA:61296]
